One subsystem of phaeogem Pelvetia canaliculata, a genome-scale metabolic model of Pelvetia canaliculata: 4 reactions and 11 genes.

1. GTP 7,8-8,9-dihydrolase (pyrophosphate-forming)
   4 H2O + GTP → 3 H+ + 2 phosphate + 2,5-diamino-6-(5-phospho-D-ribosylamino)pyrimidin-4(3H)-one + formate  (cytosol)
   Genes: (P_canaliculata_contig5139_17932_1) or (P_canaliculata_contig12057_2671_1) or (P_canaliculata_contig56816_18712_1) or (P_canaliculata_contig2387_11499_1) or (P_canaliculata_contig164143_7860_1) or (P_canaliculata_contig37741_15322_1 and P_canaliculata_contig164143_7860_1) or (P_canaliculata_contig9811_23911_1 and P_canaliculata_contig56816_18712_1) or (P_canaliculata_contig9811_23911_1) or (P_canaliculata_contig134230_4397_1 and P_canaliculata_contig9694_23746_1)

2. 2,5-Diamino-6-hydroxy-4-(5-phosphoribosylamino)-pyrimidine
   H+ + H2O + 2,5-diamino-6-(5-phospho-D-ribosylamino)pyrimidin-4(3H)-one → 5-amino-6-(5-phospho-D-ribosylamino)uracil + ammonium  (cytosol)
   Genes: (P_canaliculata_contig134230_4397_1 and P_canaliculata_contig9694_23746_1) or (P_canaliculata_contig12057_2671_1) or (P_canaliculata_contig123685_3092_1)

3. 5-amino-6-(5-phosphoribitylamino)uracil:NADP+ 1'-oxidoreductase
   5-amino-6-(5-phospho-D-ribosylamino)uracil + NADPH + H+ → 5-amino-6-(5-phospho-D-ribitylamino)uracil + NADP+  (cytosol)
   Genes: (P_canaliculata_contig134230_4397_1 and P_canaliculata_contig9694_23746_1) or (P_canaliculata_contig12057_2671_1) or (P_canaliculata_contig123685_3092_1)

4. pyrimidine phosphatase
   5-amino-6-(5-phospho-D-ribitylamino)uracil + H2O → 5-amino-6-(D-ribitylamino)uracil + phosphate  (cytosol)
   Genes: P_canaliculata_contig26019_12277_1

Genes: P_canaliculata_contig5139_17932_1, P_canaliculata_contig12057_2671_1, P_canaliculata_contig56816_18712_1, P_canaliculata_contig2387_11499_1, P_canaliculata_contig164143_7860_1, P_canaliculata_contig37741_15322_1, P_canaliculata_contig9811_23911_1, P_canaliculata_contig134230_4397_1, P_canaliculata_contig9694_23746_1, P_canaliculata_contig123685_3092_1, P_canaliculata_contig26019_12277_1

Subsystem: toxoflavin biosynthesis